A KEGG organism pathway
Organism: Lactiplantibacillus paraplantarum (Prokaryotes > Bacteria > Bacilli > Lactiplantibacillus)
Genes are placed on KEGG's reference pathway by orthology. The organism may not use every step.

Reaction sequence 1
(1) L-Aspartate => 4-Phospho-L-aspartate. ATP + L-Aspartate <=> ADP + 4-Phospho-L-aspartate (R00480, EC 2.7.2.4). Catalysed by aspartate kinase: ASU28_01250, ASU28_10000.
(2) 4-Phospho-L-aspartate => L-Aspartate 4-semialdehyde. L-Aspartate 4-semialdehyde + Orthophosphate + NADP+ <=> 4-Phospho-L-aspartate + NADPH + H+ (R02291, EC 1.2.1.11). Catalysed by aspartate-semialdehyde dehydrogenase: ASU28_10935.
(3) L-Aspartate 4-semialdehyde <=> L-Homoserine. L-Homoserine + NAD+ <=> L-Aspartate 4-semialdehyde + NADH + H+ (R01773, EC 1.1.1.3). Catalysed by homoserine dehydrogenase: ASU28_03955, ASU28_10810. Alternatively: L-Homoserine + NADP+ <=> L-Aspartate 4-semialdehyde + NADPH + H+ (R01775, EC 1.1.1.3). Catalysed by homoserine dehydrogenase: ASU28_03955, ASU28_10810.
(4) L-Homoserine => O-Phospho-L-homoserine. ATP + L-Homoserine <=> ADP + O-Phospho-L-homoserine (R01771, EC 2.7.1.39). Catalysed by homoserine kinase: ASU28_03960.
(5) O-Phospho-L-homoserine => L-Threonine. O-Phospho-L-homoserine + H2O <=> L-Threonine + Orthophosphate (R01466, EC 4.2.3.1). Catalysed by threonine synthase: ASU28_11615.

Reaction sequence 2 (genes listed for only part of it)
(1) 3-Phospho-D-glycerate <=> 3-Phosphonooxypyruvate. 3-Phospho-D-glycerate + NAD+ <=> 3-Phosphonooxypyruvate + NADH + H+ (R01513, EC 1.1.1.95). Catalysed by D-3-phosphoglycerate dehydrogenase / 2-oxoglutarate reductase: ASU28_01765.
(2) 3-Phosphonooxypyruvate <=> O-Phospho-L-serine. O-Phospho-L-serine + 2-Oxoglutarate <=> 3-Phosphonooxypyruvate + L-Glutamate (R04173, EC 2.6.1.52). Catalysed by phosphoserine aminotransferase: ASU28_01760.
(3) O-Phospho-L-serine => L-Serine. Reaction R00582. No gene is listed for this step.

Further reactions
Glycine <=> L-Serine. 5,10-Methylenetetrahydrofolate + Glycine + H2O <=> Tetrahydrofolate + L-Serine (R00945, EC 2.1.2.1). Catalysed by glycine hydroxymethyltransferase: glyA (ASU28_10265).
L-Serine => Pyruvate. L-Serine <=> Pyruvate + Ammonia (R00220, EC 4.3.1.17). Catalysed by L-serine dehydratase: ASU28_02310, ASU28_02315.
Dihydrolipoylprotein => Lipoylprotein. Dihydrolipoylprotein + NAD+ <=> Lipoylprotein + NADH + H+ (R03815, EC 1.8.1.4). Catalysed by dihydrolipoyl dehydrogenase: ASU28_09255.
D-Serine <=> Pyruvate. D-Serine <=> Pyruvate + Ammonia (R00221, EC 4.3.1.18). Catalysed by D-serine dehydratase: ASU28_11715.
L-Serine => L-Tryptophan. L-Serine + Indoleglycerol phosphate <=> L-Tryptophan + D-Glyceraldehyde 3-phosphate + H2O (R02722, EC 4.2.1.20). Catalysed by tryptophan synthase alpha chain: ASU28_06890; tryptophan synthase beta chain: ASU28_06885.
D-Glycerate => 2-Phospho-D-glycerate. D-Glycerate + ATP <=> 2-Phospho-D-glycerate + ADP (R08572, EC 2.7.1.165). Catalysed by glycerate 2-kinase: ASU28_13115.
2-Phospho-D-glycerate <=> 3-Phospho-D-glycerate (R01518, EC 5.4.2.11). Catalysed by 2,3-bisphosphoglycerate-dependent phosphoglycerate mutase: ASU28_04050, gpmA (ASU28_12715).

Other genes on the map
ASU28_03675: glycine cleavage system protein H [K02437]
ASU28_10180: glycine cleavage system protein H [K02437]

This pathway is Glycine, serine and threonine metabolism - Lactiplantibacillus paraplantarum.
KEGG pathway lpx00260
Class: Metabolism > Amino acid metabolism

Serine is derived from 3-phospho-D-glycerate, an intermediate of glycolysis, and glycine is derived from serine. Threonine is an essential amino acid, which animals cannot synthesize. In bacteria and plants, threonine is derived from aspartate.

Modules complete in this genome
Threonine biosynthesis, aspartate => homoserine => threonine (M00018)
